Organism: Ectothiorhodospira mobilis. Proteins placed by automatic annotation (unreviewed entries).

Member: D-glycero-beta-D-manno-heptose 1-phosphate adenylyltransferase (EC 2.7.7.70); D-glycero-beta-D-manno-heptose-7-phosphate kinase (EC 2.7.1.167). Genes: hldE (SAMN05421721_1075, A0A1I4RA06)
  D-glycero-beta-D-manno-heptose 1-phosphate + ATP + H(+) = ADP-D-glycero-beta-D-manno-heptose + diphosphate [RHEA:27465]
  D-glycero-beta-D-manno-heptose 7-phosphate + ATP = D-glycero-beta-D-manno-heptose 1,7-bisphosphate + ADP + H(+) [RHEA:27473]
Member: lipid IVA 3-deoxy-D-manno-octulosonic acid transferase (EC 2.4.99.12). Genes: SAMN05421721_1076 (A0A1I4R932)
  lipid IVA (E. coli) + CMP-3-deoxy-beta-D-manno-octulosonate = alpha-Kdo-(2->6)-lipid IVA (E. coli) + CMP + H(+) [RHEA:28066]

Pathway: LPS core biosynthesis (bacterial outer membrane biogenesis) in Ectothiorhodospira mobilis.
